NAD biosynthesis in Shouchella clausii DSM 8716

Genome GCF_002250115.1 (Bacilli); 7 of 9 orthologous groups present.

- NadB, Aspartate oxidase (COG0029; EC 1.4.3.16): BC8716_RS20680 (WP_094428760.1, 510 aa)
  L-aspartate + O2 = iminosuccinate + H2O2
- NadA, Quinolinate synthase (COG0379; EC 2.5.1.72): BC8716_RS20670 (WP_094428756.1, 364 aa)
  iminosuccinate + dihydroxyacetone phosphate = quinolinate + phosphate + 2 H2O + H(+)
- NadC, Nicotinate-nucleotide pyrophosphorylase (COG0157; EC 2.4.2.19): BC8716_RS20675 (WP_094428758.1, 282 aa)
  nicotinate beta-D-ribonucleotide + CO2 + diphosphate = quinolinate + 5-phospho-alpha-D-ribose 1-diphosphate + 2 H(+)
- PncB, Nicotinate phosphoribosyltransferase (COG1488; EC 6.3.4.21): BC8716_RS07435 (WP_094424541.1, 557 aa)
  5-phospho-alpha-D-ribose 1-diphosphate + nicotinate + ATP + H2O = nicotinate beta-D-ribonucleotide + ADP + phosphate + diphosphate
- NadD, Nicotinate mononucleotide adenylyltransferase (COG1057; EC 2.7.7.18): BC8716_RS20175 (WP_094428609.1, 192 aa)
  nicotinate beta-D-ribonucleotide + ATP + H(+) = deamido-NAD(+) + diphosphate
- NadE, NAD+ synthase (COG0171; EC 6.3.1.5): BC8716_RS17345 (WP_094429285.1, 276 aa)
  deamido-NAD(+) + NH4(+) + ATP = AMP + diphosphate + NAD(+) + H(+)
- PncC, Nicotinamide mononucleotide deamidase (COG1546; EC 3.5.1.42): BC8716_RS17090 (WP_094427662.1, 417 aa)
  beta-nicotinamide D-ribonucleotide + H2O = nicotinate beta-D-ribonucleotide + NH4(+)
Not found in this genome: NadR (COG1056), NadR3 (COG3172)
